A KEGG organism pathway
Organism: Sinocyclocheilus rhinocerous (Eukaryotes > Animals > Fishes > Cypriniformes)
The steps and any description are KEGG's general ones. This genome's genes are matched to them by orthology.

## Interactions and regulation (reference wiring, genes placed by orthology)
- ncbp1/107751343 [NCBP1] binds ncbp2/107756424 [NCBP2] and upf1/107740548 [UPF1].
- 107749782 [CLP1]/107750374 [CLP1] binds pcf11.
- The complex of cpsf3/107756584 [CPSF3] + cpsf2 + cpsf1 + cpsf4 binds the complex of 107712117 [WDR82] + 107749326 [MPE1] + ppp1cab group (ppp1cab, ppp1cc, ppp1caa, 107716016 [PPP1C], 107721356 [PPP1C], 107724005 [PPP1C], 107727958 [PPP1C], 107729511 [PPP1C], 107752675 [PPP1C]) + ssu72/107719031 [SSU72].
- nxf1a/107715364 [NXF]/107756161 [NXF] binds 107707209 [NXT1_2]/107751918 [NXT1_2].
- sympk/107712124 [SYMPK] binds the complex of 107727783 [CSTF1] + 107717625 [CSTF3].
- msi1b/107743464 [MSI]/107748061 [MSI] binds 107737293 [PABPC]/107737898 [PABPC]/107738180 [PABPC].
- The complex of upf1/107740548 [UPF1] + upf2/107707109 [UPF2] + 107748176 [UPF3] binds gspt1l/107734224 [ERF3].
- gspt1l/107734224 [ERF3] binds 107737293 [PABPC]/107737898 [PABPC]/107738180 [PABPC].
- 107729485 [SMG1]/107732845 [SMG1] binds ppp2cb group (ppp2cb, ppp2cab, ppp2r1ba, ppp2r2aa, ppp2r2ab, ppp2r2cb, ppp2r3c, ppp2r3b, ppp2r5eb, ppp2r5d, ppp2r5a, ppp2r5b, 107728270 [PPP2C], 107749735 [PPP2C], 107750370 [PPP2C], 107758729 [PPP2C], 107709127 [PPP2R1], 107717285 [PPP2R1], 107732772 [PPP2R1], 107706599 [PPP2R2], 107713191 [PPP2R2], 107714549 [PPP2R2], 107720666 [PPP2R2], 107727286 [PPP2R2], 107742501 [PPP2R2], 107750325 [PPP2R2], 107751325 [PPP2R2], 107753280 [PPP2R2], 107722551 [PPP2R3], 107732512 [PPP2R3], 107756724 [PPP2R3], 107707079 [PPP2R5], 107728061 [PPP2R5], 107728110 [PPP2R5], 107730602 [PPP2R5], 107732032 [PPP2R5], 107733304 [PPP2R5], 107736817 [PPP2R5], 107738892 [PPP2R5], 107743972 [PPP2R5], 107748243 [PPP2R5], 107749805 [PPP2R5]).
- 107729485 [SMG1]/107732845 [SMG1] activates upf1/107740548 [UPF1] by phosphorylation and binding.

## Genes
- 107746930: mRNA cap guanine-N7 methyltransferase-like [K00565; EC 2.1.1.56]
- rnmt (107754922): mRNA cap guanine-N7 methyltransferase-like [K00565; EC 2.1.1.56]
- gspt1l (107721494): eukaryotic peptide chain release factor GTP-binding subunit ERF3A-like [K03267]
- 107734224: eukaryotic peptide chain release factor GTP-binding subunit ERF3A-like [K03267]
- 107709127: serine/threonine-protein phosphatase 2A 65 kDa regulatory subunit A beta isoform-like [K03456]
- 107717285: serine/threonine-protein phosphatase 2A 65 kDa regulatory subunit A beta isoform-like [K03456]
- 107732772: serine/threonine-protein phosphatase 2A 65 kDa regulatory subunit A alpha isoform-like [K03456]
- ppp2r1ba (107745127): serine/threonine-protein phosphatase 2A 65 kDa regulatory subunit A beta isoform [K03456]
- 107706599: serine/threonine-protein phosphatase 2A 55 kDa regulatory subunit B delta isoform [K04354]
- ppp2r2aa (107713030): serine/threonine-protein phosphatase 2A 55 kDa regulatory subunit B alpha isoform-like [K04354]
- 107713191: serine/threonine-protein phosphatase 2A 55 kDa regulatory subunit B beta isoform-like [K04354]
- 107714549: serine/threonine-protein phosphatase 2A 55 kDa regulatory subunit B alpha isoform-like [K04354]
- 107720666: serine/threonine-protein phosphatase 2A 55 kDa regulatory subunit B alpha isoform-like [K04354]
- 107727286: serine/threonine-protein phosphatase 2A 55 kDa regulatory subunit B beta isoform [K04354]
- 107742501: serine/threonine-protein phosphatase 2A 55 kDa regulatory subunit B gamma isoform-like isoform X1 [K04354]
- ppp2r2ab (107744137): serine/threonine-protein phosphatase 2A 55 kDa regulatory subunit B alpha isoform [K04354]
- 107750325: serine/threonine-protein phosphatase 2A 55 kDa regulatory subunit B beta isoform-like isoform X1 [K04354]
- 107751325: serine/threonine-protein phosphatase 2A 55 kDa regulatory subunit B beta isoform-like isoform X1 [K04354]
- 107753280: serine/threonine-protein phosphatase 2A 55 kDa regulatory subunit B delta isoform-like [K04354]
- ppp2r2cb (107754473): serine/threonine-protein phosphatase 2A 55 kDa regulatory subunit B beta isoform-like [K04354]
- ppp2cb (107715865): serine/threonine-protein phosphatase 2A catalytic subunit beta isoform [K04382; EC 3.1.3.16]
- 107728270: serine/threonine-protein phosphatase 2A catalytic subunit alpha isoform-like [K04382; EC 3.1.3.16]
- ppp2cab (107742438): serine/threonine-protein phosphatase 2A catalytic subunit alpha isoform [K04382; EC 3.1.3.16]
- 107749735: serine/threonine-protein phosphatase 2A catalytic subunit alpha isoform-like [K04382; EC 3.1.3.16]
- 107750370: serine/threonine-protein phosphatase 2A catalytic subunit alpha isoform-like [K04382; EC 3.1.3.16]
- 107758729: serine/threonine-protein phosphatase 2A catalytic subunit beta isoform-like [K04382; EC 3.1.3.16]
- sympk (107710737): symplekin [K06100]
- 107712124: symplekin [K06100]
- 107716016: serine/threonine-protein phosphatase PP1-beta catalytic subunit-like [K06269; EC 3.1.3.16]
- ppp1cab (107716473): serine/threonine-protein phosphatase alpha-2 isoform-like [K06269; EC 3.1.3.16]
- ppp1cc (107720972): serine/threonine-protein phosphatase PP1-gamma catalytic subunit [K06269; EC 3.1.3.16]
- 107721356: serine/threonine-protein phosphatase PP1-beta catalytic subunit-like [K06269; EC 3.1.3.16]
- 107724005: serine/threonine-protein phosphatase PP1-beta catalytic subunit-like [K06269; EC 3.1.3.16]
- 107727958: serine/threonine-protein phosphatase alpha-2 isoform-like [K06269; EC 3.1.3.16]
- 107729511: serine/threonine-protein phosphatase alpha-2 isoform-like [K06269; EC 3.1.3.16]
- ppp1caa (107732870): serine/threonine-protein phosphatase alpha-2 isoform-like [K06269; EC 3.1.3.16]
- 107752675: serine/threonine-protein phosphatase PP1-beta catalytic subunit isoform X1 [K06269; EC 3.1.3.16]
- 107729485: serine/threonine-protein kinase SMG1-like [K08873; EC 2.7.11.1]
- 107732845: LOW QUALITY PROTEIN: serine/threonine-protein kinase SMG1-like [K08873; EC 2.7.11.1]
- 107722551: serine/threonine-protein phosphatase 2A regulatory subunit B'' subunit alpha-like [K11583]
- ppp2r3c (107725453): serine/threonine-protein phosphatase 2A regulatory subunit B'' subunit gamma [K11583]
- 107732512: serine/threonine-protein phosphatase 2A regulatory subunit B'' subunit alpha-like [K11583]
- ppp2r3b (107748139): serine/threonine-protein phosphatase 2A regulatory subunit B'' subunit beta-like [K11583]
- 107756724: serine/threonine-protein phosphatase 2A regulatory subunit B'' subunit beta-like [K11583]
- 107707079: serine/threonine-protein phosphatase 2A 56 kDa regulatory subunit epsilon isoform-like [K11584]
- ppp2r5eb (107726594): serine/threonine-protein phosphatase 2A 56 kDa regulatory subunit epsilon isoform isoform X1 [K11584]
- 107728061: serine/threonine-protein phosphatase 2A 56 kDa regulatory subunit delta isoform [K11584]
- 107728110: serine/threonine-protein phosphatase 2A 56 kDa regulatory subunit gamma isoform-like [K11584]
- 107730602: serine/threonine-protein phosphatase 2A 56 kDa regulatory subunit delta isoform-like [K11584]
- 107732032: serine/threonine-protein phosphatase 2A 56 kDa regulatory subunit gamma isoform-like [K11584]
- 107733304: serine/threonine-protein phosphatase 2A 56 kDa regulatory subunit alpha isoform-like [K11584]
- 107736817: serine/threonine-protein phosphatase 2A 56 kDa regulatory subunit epsilon isoform-like isoform X1 [K11584]
- 107738892: serine/threonine-protein phosphatase 2A 56 kDa regulatory subunit gamma isoform-like [K11584]
- ppp2r5d (107739466): serine/threonine-protein phosphatase 2A 56 kDa regulatory subunit delta isoform [K11584]
- 107743972: serine/threonine-protein phosphatase 2A 56 kDa regulatory subunit epsilon isoform-like [K11584]
- ppp2r5a (107745280): serine/threonine-protein phosphatase 2A 56 kDa regulatory subunit alpha isoform-like [K11584]
- 107748243: serine/threonine-protein phosphatase 2A 56 kDa regulatory subunit gamma isoform-like [K11584]
- 107749805: serine/threonine-protein phosphatase 2A 56 kDa regulatory subunit beta isoform-like [K11584]
- ppp2r5b (107750589): serine/threonine-protein phosphatase 2A 56 kDa regulatory subunit beta isoform [K11584]
- 107711331: spliceosome RNA helicase DDX39B [K12812; EC 5.6.2.7]
- 107754831: spliceosome RNA helicase DDX39B-like [K12812; EC 5.6.2.7]
- acin1a (107706346): apoptotic chromatin condensation inducer in the nucleus [K12875]
- 107738206: apoptotic chromatin condensation inducer in the nucleus [K12875]
- acin1b (107742278): apoptotic chromatin condensation inducer in the nucleus [K12875]
- 107753932: apoptotic chromatin condensation inducer in the nucleus [K12875]
- 107726686: RNA-binding protein 8A [K12876]
- rbm8a (107728485): RNA-binding protein 8A [K12876]
- 107731141: protein mago nashi [K12877]
- magoh (107745791): protein mago nashi [K12877]
- 107743018: THO complex subunit 4 [K12881]
- 107748861: THO complex subunit 4 [K12881]
- ncbp1 (107750321): nuclear cap-binding protein subunit 1 [K12882]
- 107751343: nuclear cap-binding protein subunit 1 [K12882]
- ncbp2 (107705832): nuclear cap-binding protein subunit 2 [K12883]
- 107756424: nuclear cap-binding protein subunit 2 [K12883]
- eif4a3 (107713244): eukaryotic initiation factor 4A-III [K13025; EC 5.6.2.7]
- 107740072: eukaryotic initiation factor 4A-III-like [K13025; EC 5.6.2.7]
- taf15 (107728230): RNA-binding protein FUS [K13098]
- 107729526: RNA-binding protein FUS [K13098]
- 107737761: RNA-binding protein FUS [K13098]
- pnn (107729287): pinin-like [K13114]
- 107737293: polyadenylate-binding protein 1-like [K13126]
- 107737898: polyadenylate-binding protein 1-like isoform X1 [K13126]
- 107738180: polyadenylate-binding protein 4-like [K13126]
- srrm1 (107716009): serine/arginine repetitive matrix protein 1 [K13171]
- 107721297: serine/arginine repetitive matrix protein 1 [K13171]
- 107731501: mRNA-capping enzyme-like [K13917; EC 2.7.7.50, 3.6.1.74]
- rngtt (107742988): mRNA-capping enzyme [K13917; EC 2.7.7.50, 3.6.1.74]
- 107715364: nuclear RNA export factor 1-like isoform X1 [K14284]
- 107756161: nuclear RNA export factor 1-like isoform X1 [K14284]
- nxf1a (107758512): nuclear RNA export factor 1-like isoform X1 [K14284]
- 107707209: NTF2-related export protein 2-like [K14285]
- 107751918: NTF2-related export protein 2-like [K14285]
- pym1 (107728262): partner of Y14 and mago [K14294]
- 107736391: partner of Y14 and mago [K14294]
- 107717208: protein CASC3 isoform X1 [K14323]
- 107740630: protein CASC3-like [K14323]
- 107716265: RNA-binding protein with serine-rich domain 1 [K14325]
- rnps1 (107724676): RNA-binding protein with serine-rich domain 1 [K14325]
- upf1 (107724030): regulator of nonsense transcripts 1 isoform X1 [K14326; EC 5.6.2.5, 5.6.2.3]
- 107740548: LOW QUALITY PROTEIN: regulator of nonsense transcripts 1-like [K14326; EC 5.6.2.5, 5.6.2.3]
- 107707109: regulator of nonsense transcripts 2 [K14327]
- upf2 (107707983): regulator of nonsense transcripts 2 [K14327]
- 107748176: regulator of nonsense transcripts 3A-like [K14328]
- 107726947: poly(A) polymerase gamma-like isoform X1 [K14376; EC 2.7.7.19]
- 107730806: LOW QUALITY PROTEIN: poly(A) polymerase alpha-like [K14376; EC 2.7.7.19]
- 107743495: poly(A) polymerase gamma-like [K14376; EC 2.7.7.19]
- papola (107747941): poly(A) polymerase alpha-like isoform X1 [K14376; EC 2.7.7.19]
- 107721012: cleavage and polyadenylation specificity factor subunit 5-like isoform X1 [K14397]
- 107749782: polyribonucleotide 5'-hydroxyl-kinase Clp1-like [K14399; EC 2.7.1.78]
- 107750374: polyribonucleotide 5'-hydroxyl-kinase Clp1 [K14399; EC 2.7.1.78]
- pcf11 (107718956): pre-mRNA cleavage complex 2 protein Pcf11-like [K14400]
- cpsf1 (107748380): cleavage and polyadenylation specificity factor subunit 1 [K14401]
- cpsf2 (107719385): cleavage and polyadenylation specificity factor subunit 2 [K14402]
- cpsf3 (107721258): cleavage and polyadenylation specificity factor subunit 3 [K14403; EC 3.1.27.-]
- 107756584: cleavage and polyadenylation specificity factor subunit 3 [K14403; EC 3.1.27.-]
- cpsf4 (107738050): cleavage and polyadenylation specificity factor subunit 4 isoform X1 [K14404]
- 107727783: cleavage stimulation factor subunit 1-like [K14406]
- 107717625: cleavage stimulation factor subunit 3 [K14408]
- msi1b (107712472): RNA-binding protein Musashi homolog 1 isoform X1 [K14411]
- 107743464: RNA-binding protein Musashi homolog 2-like [K14411]
- 107748061: RNA-binding protein Musashi homolog 1-like isoform X1 [K14411]
- 107712117: twinfilin-2-like [K14962]
- 107749326: protein MPE1 [K15541]
- 107719031: LOW QUALITY PROTEIN: RNA polymerase II subunit A C-terminal domain phosphatase SSU72-like [K15544; EC 3.1.3.16]
- ssu72 (107723080): LOW QUALITY PROTEIN: RNA polymerase II subunit A C-terminal domain phosphatase SSU72 [K15544; EC 3.1.3.16]
- 107706984: ATP-dependent RNA helicase DDX19A-like isoform X1 [K18655; EC 5.6.2.7]
- 107714482: ATP-dependent RNA helicase DDX19B [K18655; EC 5.6.2.7]
- 107714981: ATP-dependent RNA helicase DDX19A-like [K18655; EC 5.6.2.7]
- 107751022: ATP-dependent RNA helicase DDX19B-like [K18655; EC 5.6.2.7]
- 107754403: nucleoporin GLE1 [K18723]

The pathway described above: mRNA surveillance pathway - Sinocyclocheilus rhinocerous
KEGG pathway srx03015
Class: Genetic Information Processing > Translation
